Secondary metabolism > phenolics > flavonoid biosynthesis > polyketide/acetate pathway > 3-ketoacyl-CoA thiolase (KAT)
Oryza sativa Kitaake, MapMan bin assignment (PLAZA 5.0)

Identifier: 9.2.2.1.3
Parent bin: Secondary metabolism > phenolics > flavonoid biosynthesis > polyketide/acetate pathway

Genes assigned to this bin (2):
- OsKitaake02g384100
- OsKitaake10g119900
